# RNA degradation - Gossypium arboreum (tree cotton)
KEGG pathway gab03018
Organism: Gossypium arboreum (tree cotton) (Eukaryotes > Plants > Eudicots > Mallow family)
Genes are placed on KEGG's reference pathway by orthology. The organism may not use every step.
Class: Genetic Information Processing > Folding, sorting and degradation

The correct processing, quality control and turnover of cellular RNA molecules are critical to many aspects in the expression of genetic information. In eukaryotes, two major pathways of mRNA decay exist and both pathways are initiated by poly(A) shortening of the mRNA. In the 5' to 3' pathway, this is followed by decapping which then permits the 5' to 3' exonucleolytic degradation of transcripts. In the 3' to 5' pathway, the exosome, a large multisubunit complex, plays a key role. The exosome exists in archaeal cells, too. In bacteria, endoribonuclease E, a key enzyme involved in RNA decay and processing, organizes a protein complex called degradosome. RNase E or R interacts with the phosphate-dependent exoribonuclease polynucleotide phosphorylase, DEAD-box helicases, and additional factors in the RNA-degrading complex.

Interactions and regulation (reference wiring, genes placed by orthology)
* Key: -> activation, -| inhibition, => induced expression, =| repressed expression, --- binding, -+- dissociation, ..> indirect effect, -/- lost interaction, ... state change.
* 108483204 [PABPC] group (108483204 [PABPC], 108486035 [PABPC], 108475983 [PABPC], 108489732 [PABPC], 108452578 [PABPC], 108472838 [PABPC], 108456024 [PABPC], 108485439 [PABPC], 108476934 [PABPC], 108486430 [PABPC], 108483665 [PABPC]) -> 108469684 [CNOT7_8] group (108469684 [CNOT7_8], 108484441 [CNOT7_8], 108474929 [CNOT7_8], 108474932 [CNOT7_8], 108470571 [CNOT7_8], 108468642 [CNOT7_8], 108480176 [CNOT7_8], 108471814 [CNOT7_8], 108475504 [CNOT7_8], 108473642 [CNOT7_8], 108468838 [CNOT7_8], 108455775 [CNOT7_8], 108458950 [CNOT7_8], 108458954 [CNOT7_8], 108458955 [CNOT7_8], 108461167 [CNOT7_8], 108458817 [CNOT7_8])

Genes
* 108484409: exosome complex component RRP4 homolog [K03679]
* 108466311: exosome complex component RRP4 homolog [K03679]
* 108477402: putative exosome complex component rrp40 isoform X1 [K03681]
* 108480752: exosome complex component RRP43-like [K12586]
* 108466050: exosome complex component RRP43-like [K12586]
* 108450595: exosome complex component RRP41-like [K12587]
* 108458389: exosome complex component RRP42 [K12589]
* 108472526: exosome complex component RRP41 homolog [K11600]
* 108485168: exosome complex exonuclease RRP46 homolog [K12590]
* 108462892: exosome complex exonuclease RRP46 homolog [K12590]
* 108484464: exosome complex component RRP45A-like [K03678]
* 108454706: exosome complex component RRP45B isoform X1 [K03678]
* 108483498: exosome complex exonuclease RRP44 homolog A [K12585; EC 3.1.13.-]
* 108473652: protein RRP6-like 2 [K12591; EC 3.1.13.-]
* 108464428: protein RRP6-like 2 [K12591; EC 3.1.13.-]
* 108464429: protein RRP6-like 2 isoform X1 [K12591; EC 3.1.13.-]
* 108473365: nuclear nucleic acid-binding protein C1D [K12592]
* 108483174: uncharacterized protein LOC108483174 [K12593]
* 108451845: uncharacterized protein LOC108451845 [K12593]
* 108480128: non-canonical poly(A) RNA polymerase PAPD7 [K03514; EC 2.7.7.19]
* 108486226: DExH-box ATP-dependent RNA helicase DExH9 [K12598; EC 5.6.2.6]
* 108464031: DExH-box ATP-dependent RNA helicase DExH10 [K12598; EC 5.6.2.6]
* 108483671: DExH-box ATP-dependent RNA helicase DExH11 isoform X1 [K12599; EC 5.6.2.6]
* 108453138: tetratricopeptide repeat protein SKI3 [K12600]
* 108470958: WD repeat-containing protein VIP3-like [K12602]
* 108471040: WD repeat-containing protein VIP3-like [K12602]
* 108479324: carbon catabolite repressor protein 4 homolog 4 [K12603; EC 3.1.13.4]
* 108467209: carbon catabolite repressor protein 4 homolog 1-like [K12603; EC 3.1.13.4]
* 108457006: carbon catabolite repressor protein 4 homolog 1-like [K12603; EC 3.1.13.4]
* 108454513: carbon catabolite repressor protein 4 homolog 1-like [K12603; EC 3.1.13.4]
* 108452946: CCR4-NOT transcription complex subunit 1-like [K12604]
* 108460381: CCR4-NOT transcription complex subunit 1-like isoform X1 [K12604]
* 108470301: probable NOT transcription complex subunit VIP2 isoform X1 [K12605]
* 108486448: probable NOT transcription complex subunit VIP2 isoform X1 [K12605]
* 108453291: probable NOT transcription complex subunit VIP2 isoform X1 [K12605]
* 108473762: CCR4-NOT transcription complex subunit 3-like isoform X1 [K12580]
* 108465534: CCR4-NOT transcription complex subunit 3-like isoform X1 [K12580]
* 108486105: uncharacterized protein LOC108486105 [K10643; EC 2.3.2.27]
* 108483087: uncharacterized protein LOC108483087 isoform X1 [K10643; EC 2.3.2.27]
* 108450777: uncharacterized protein LOC108450777 isoform X1 [K10643; EC 2.3.2.27]
* 108453512: uncharacterized protein LOC108453512 isoform X1 [K10643; EC 2.3.2.27]
* 108469684: LOW QUALITY PROTEIN: probable CCR4-associated factor 1 homolog 7 [K12581]
* 108484441: probable CCR4-associated factor 1 homolog 6 [K12581]
* 108474929: probable CCR4-associated factor 1 homolog 11 [K12581]
* 108474932: probable CCR4-associated factor 1 homolog 11 [K12581]
* 108470571: probable CCR4-associated factor 1 homolog 7 [K12581]
* 108468642: probable CCR4-associated factor 1 homolog 9 [K12581]
* 108480176: probable CCR4-associated factor 1 homolog 6 [K12581]
* 108471814: probable CCR4-associated factor 1 homolog 11 [K12581]
* 108475504: probable CCR4-associated factor 1 homolog 7 [K12581]
* 108473642: probable CCR4-associated factor 1 homolog 11 [K12581]
* 108468838: probable CCR4-associated factor 1 homolog 11 [K12581]
* 108455775: probable CCR4-associated factor 1 homolog 9 [K12581]
* 108458950: probable CCR4-associated factor 1 homolog 11 [K12581]
* 108458954: probable CCR4-associated factor 1 homolog 11 [K12581]
* 108458955: probable CCR4-associated factor 1 homolog 11 [K12581]
* 108461167: probable CCR4-associated factor 1 homolog 7 [K12581]
* 108458817: probable CCR4-associated factor 1 homolog 6 [K12581]
* 108474032: cell differentiation protein rcd1-like [K12606]
* 108474046: cell differentiation protein RCD1 homolog [K12606]
* 108452917: cell differentiation protein RCD1 homolog isoform X1 [K12606]
* 108486130: cell differentiation protein RCD1 homolog [K12606]
* 108486770: cell differentiation protein rcd1-like isoform X1 [K12606]
* 108486637: cell differentiation protein rcd1-like [K12606]
* 108484808: cell differentiation protein rcd1 [K12606]
* 108469964: CCR4-NOT transcription complex subunit 10-like isoform X1 [K12607]
* 108454759: CCR4-NOT transcription complex subunit 10-like isoform X1 [K12607]
* 108464125: CCR4-NOT transcription complex subunit 10-like isoform X1 [K12607]
* 108467481: ABC transporter I family member 21-like [K12608]
* 108473683: ABC transporter I family member 20 [K12608]
* 108456824: DExH-box ATP-dependent RNA helicase DExH5, mitochondrial isoform X1 [K14442; EC 5.6.2.6]
* 108457020: DExH-box ATP-dependent RNA helicase DExH3 [K14442; EC 5.6.2.6]
* 108460505: LOW QUALITY PROTEIN: DExH-box ATP-dependent RNA helicase DExH3 [K14442; EC 5.6.2.6]
* 108460507: DExH-box ATP-dependent RNA helicase DExH1 isoform X1 [K14442; EC 5.6.2.6]
* 108460536: DExH-box ATP-dependent RNA helicase DExH6 [K14442; EC 5.6.2.6]
* 108480388: poly(A)-specific ribonuclease PARN [K01148; EC 3.1.13.4]
* 108470929: uncharacterized CRM domain-containing protein At3g25440, chloroplastic isoform X1 [K01148; EC 3.1.13.4]
* 108473647: poly(A)-specific ribonuclease PARN-like [K01148; EC 3.1.13.4]
* 108483204: polyadenylate-binding protein 2-like [K13126]
* 108486035: polyadenylate-binding protein 8-like [K13126]
* 108475983: polyadenylate-binding protein 8-like [K13126]
* 108489732: polyadenylate-binding protein 6-like isoform X1 [K13126]
* 108452578: polyadenylate-binding protein 2-like [K13126]
* 108472838: polyadenylate-binding protein 7-like [K13126]
* 108456024: polyadenylate-binding protein 7-like [K13126]
* 108485439: polyadenylate-binding protein 3 [K13126]
* 108476934: 30S ribosomal protein 2, chloroplastic [K13126]
* 108486430: polyadenylate-binding protein 2-like [K13126]
* 108483665: polyadenylate-binding protein 2-like isoform X1 [K13126]
* 108467726: mRNA-decapping enzyme-like protein [K12611; EC 3.-.-.-]
* 108457216: mRNA-decapping enzyme-like protein isoform X1 [K12611; EC 3.-.-.-]
* 108474183: mRNA-decapping enzyme-like protein [K12611; EC 3.-.-.-]
* 108489564: mRNA-decapping enzyme subunit 2 [K12613; EC 3.6.1.62]
* 108469592: DEAD-box ATP-dependent RNA helicase 8-like [K12614; EC 5.6.2.7]
* 108467409: DEAD-box ATP-dependent RNA helicase 8 [K12614; EC 5.6.2.7]
* 108473420: DEAD-box ATP-dependent RNA helicase 8 [K12614; EC 5.6.2.7]
* 108455564: DEAD-box ATP-dependent RNA helicase 8-like [K12614; EC 5.6.2.7]
* 108469700: LOW QUALITY PROTEIN: enhancer of mRNA-decapping protein 4 [K12616]
* 108456702: enhancer of mRNA-decapping protein 4-like isoform X1 [K12616]
* 108476217: protein PAT1 homolog 1-like [K12617]
* 108473532: uncharacterized protein LOC108473532 isoform X1 [K12617]
* 108455165: protein PAT1 homolog 1-like [K12617]
* 108453802: uncharacterized protein LOC108453802 [K12617]
* 108463965: uncharacterized protein LOC108463965 isoform X1 [K12617]
* 108463939: protein PAT1 homolog 1-like isoform X1 [K12617]
* 108453346: 5'-3' exoribonuclease 3-like isoform X1 [K12619; EC 3.1.13.-]
* 108483939: sm-like protein LSM1B isoform X1 [K12620]
* 108487324: sm-like protein LSM1A [K12620]
* 108452019: sm-like protein LSM1B [K12620]
* 108453260: sm-like protein LSM1B [K12620]
* 108473953: sm-like protein LSM2 [K12621]
* 108461891: sm-like protein LSM2 [K12621]
* 108480777: sm-like protein LSM3B [K12622]
* 108487517: sm-like protein LSM3A [K12622]
* 108479757: sm-like protein LSM4 [K12623]
* 108467958: sm-like protein LSM4 [K12623]
* 108488428: sm-like protein LSM5 [K12624]
* 108482296: sm-like protein LSM5 [K12624]
* 108474816: sm-like protein LSM36B isoform X1 [K12625]
* 108454836: sm-like protein LSM36B [K12625]
* 108467904: sm-like protein LSM7 [K12626]
* 108480352: sm-like protein LSM8 [K12627]
* 108478324: sm-like protein LSM8 isoform X1 [K12627]
* 108467171: enolase [K01689; EC 4.2.1.11]
* 108473985: enolase 1, chloroplastic [K01689; EC 4.2.1.11]
* 108484057: cytosolic enolase 3 [K01689; EC 4.2.1.11]
* 108449952: enolase [K01689; EC 4.2.1.11]
* 108454026: enolase-like [K01689; EC 4.2.1.11]
* 108459500: enolase-like [K01689; EC 4.2.1.11]
* 108473383: probable polyribonucleotide nucleotidyltransferase 1, chloroplastic [K00962; EC 2.7.7.8]
* 108454078: polyribonucleotide nucleotidyltransferase 2, mitochondrial [K00962; EC 2.7.7.8]
* 108466449: ATP-dependent 6-phosphofructokinase 4, chloroplastic [K00850; EC 2.7.1.11]
* 108485440: ATP-dependent 6-phosphofructokinase 3 isoform X1 [K00850; EC 2.7.1.11]
* 108486422: ATP-dependent 6-phosphofructokinase 3-like [K00850; EC 2.7.1.11]
* 108486656: ATP-dependent 6-phosphofructokinase 3 [K00850; EC 2.7.1.11]
* 108461379: ATP-dependent 6-phosphofructokinase 5, chloroplastic [K00850; EC 2.7.1.11]
* 108462462: ATP-dependent 6-phosphofructokinase 3-like [K00850; EC 2.7.1.11]
* 108459956: ATP-dependent 6-phosphofructokinase 6-like [K00850; EC 2.7.1.11]
* 108453724: ATP-dependent 6-phosphofructokinase 2 [K00850; EC 2.7.1.11]
* 108479206: heat shock 70 kDa protein, mitochondrial isoform X1 [K04043]
* 108479482: heat shock 70 kDa protein, mitochondrial-like [K04043]
* 108454207: heat shock 70 kDa protein, mitochondrial-like [K04043]
* 108456692: chaperonin CPN60-2, mitochondrial [K04077; EC 5.6.1.7]
* 108456693: chaperonin CPN60-2, mitochondrial-like [K04077; EC 5.6.1.7]
* 108489270: chaperonin 60 subunit beta 2, chloroplastic [K04077; EC 5.6.1.7]
* 108486980: chaperonin CPN60-2, mitochondrial-like [K04077; EC 5.6.1.7]
* 108460934: chaperonin 60 subunit beta 4, chloroplastic [K04077; EC 5.6.1.7]
* 108452251: chaperonin CPN60-like 2, mitochondrial [K04077; EC 5.6.1.7]
* 108453550: ruBisCO large subunit-binding protein subunit beta, chloroplastic-like [K04077; EC 5.6.1.7]

Related pathways
* mRNA surveillance pathway
